IMP biosynthesis via de novo pathway in Paenibacillus tyrphae

Class: Purine metabolism. Proteins placed by automatic annotation (unreviewed entries).

Sub-pathway: N(1)-(5-phospho-D-ribosyl)glycinamide from 5-phospho-alpha-D-ribose 1-diphosphate
Step 1 of 2: amidophosphoribosyltransferase (EC 2.4.2.14). Genes: purF (ET33_12610, A0A081NZJ0)
  5-phospho-beta-D-ribosylamine + L-glutamate + diphosphate = 5-phospho-alpha-D-ribose 1-diphosphate + L-glutamine + H2O [RHEA:14905]
Step 2 of 2: phosphoribosylamine--glycine ligase (EC 6.3.4.13). Genes: purD (ET33_12585, A0A081NZI5)
  5-phospho-beta-D-ribosylamine + glycine + ATP = N(1)-(5-phospho-beta-D-ribosyl)glycinamide + ADP + phosphate + H(+) [RHEA:17453]

Sub-pathway: N(2)-formyl-N(1)-(5-phospho-D-ribosyl)glycinamide from N(1)-(5-phospho-D-ribosyl)glycinamide (10-formyl THF route)
Step 1 of 1: phosphoribosylglycinamide formyltransferase 1 (EC 2.1.2.2). Genes: purN (ET33_12600, A0A081NZI8)
  N(1)-(5-phospho-beta-D-ribosyl)glycinamide + (6R)-10-formyltetrahydrofolate = N(2)-formyl-N(1)-(5-phospho-beta-D-ribosyl)glycinamide + (6S)-5,6,7,8-tetrahydrofolate + H(+) [RHEA:15053]

Sub-pathway: N(2)-formyl-N(1)-(5-phospho-D-ribosyl)glycinamide from N(1)-(5-phospho-D-ribosyl)glycinamide (formate route)
Step 1 of 1: phosphoribosylglycinamide formyltransferase 2 (EC 6.3.1.21). Genes: purT (ET33_08930, A0A081P124)
  N(1)-(5-phospho-beta-D-ribosyl)glycinamide + formate + ATP = N(2)-formyl-N(1)-(5-phospho-beta-D-ribosyl)glycinamide + ADP + phosphate + H(+) [RHEA:24829]

Sub-pathway: 5-amino-1-(5-phospho-D-ribosyl)imidazole from N(2)-formyl-N(1)-(5-phospho-D-ribosyl)glycinamide
Step 1 of 2: phosphoribosylformylglycinamidine synthase (EC 6.3.5.3). Genes: purL (ET33_12615, A0A081NZJ1), purS (ET33_12625, A0A081NZJ3)
  N(2)-formyl-N(1)-(5-phospho-beta-D-ribosyl)glycinamide + L-glutamine + ATP + H2O = 2-formamido-N(1)-(5-O-phospho-beta-D-ribosyl)acetamidine + L-glutamate + ADP + phosphate + H(+) [RHEA:17129]
Step 1 of 2: phosphoribosylformylglycinamidine synthase (EC 6.3.5.3); glutaminase (EC 3.5.1.2). Genes: purQ (ET33_12620, A0A081NZJ2)
  N(2)-formyl-N(1)-(5-phospho-beta-D-ribosyl)glycinamide + L-glutamine + ATP + H2O = 2-formamido-N(1)-(5-O-phospho-beta-D-ribosyl)acetamidine + L-glutamate + ADP + phosphate + H(+) [RHEA:17129]
  L-glutamine + H2O = L-glutamate + NH4(+) [RHEA:15889]
Step 2 of 2: phosphoribosylformylglycinamidine cyclo-ligase (EC 6.3.3.1). Genes: purM (ET33_12605, A0A081NZI9)
  2-formamido-N(1)-(5-O-phospho-beta-D-ribosyl)acetamidine + ATP = 5-amino-1-(5-phospho-beta-D-ribosyl)imidazole + ADP + phosphate + H(+) [RHEA:23032]

Sub-pathway: 5-amino-1-(5-phospho-D-ribosyl)imidazole-4-carboxylate from 5-amino-1-(5-phospho-D-ribosyl)imidazole (N5-CAIR route)
Step 1 of 2: 5-(carboxyamino)imidazole ribonucleotide synthase (EC 6.3.4.18). Genes: purK (ET33_12640, A0A081NZJ6)
  5-amino-1-(5-phospho-beta-D-ribosyl)imidazole + hydrogencarbonate + ATP = 5-carboxyamino-1-(5-phospho-D-ribosyl)imidazole + ADP + phosphate + 2 H(+) [RHEA:19317]
Step 2 of 2: 5-(carboxyamino)imidazole ribonucleotide mutase (EC 5.4.99.18). Genes: purE (ET33_12645, A0A081NZJ7)
  5-carboxyamino-1-(5-phospho-D-ribosyl)imidazole + H(+) = 5-amino-1-(5-phospho-D-ribosyl)imidazole-4-carboxylate [RHEA:13193]

Sub-pathway: 5-amino-1-(5-phospho-D-ribosyl)imidazole-4-carboxamide from 5-amino-1-(5-phospho-D-ribosyl)imidazole-4-carboxylate
Step 1 of 2: phosphoribosylaminoimidazolesuccinocarboxamide synthase (EC 6.3.2.6). Genes: purC (ET33_12630, A0A081NZJ4)
  5-amino-1-(5-phospho-D-ribosyl)imidazole-4-carboxylate + L-aspartate + ATP = (2S)-2-[5-amino-1-(5-phospho-beta-D-ribosyl)imidazole-4-carboxamido]succinate + ADP + phosphate + 2 H(+) [RHEA:22628]
Step 2 of 2: adenylosuccinate lyase (EC 4.3.2.2). Genes: ET33_12635 (A0A081NZJ5)
  (2S)-2-[5-amino-1-(5-phospho-beta-D-ribosyl)imidazole-4-carboxamido]succinate = 5-amino-1-(5-phospho-beta-D-ribosyl)imidazole-4-carboxamide + fumarate [RHEA:23920]
  N(6)-(1,2-dicarboxyethyl)-AMP = fumarate + AMP [RHEA:16853]

Sub-pathway: formate from 10-formyl-5,6,7,8-tetrahydrofolate
Step 1 of 1: formyltetrahydrofolate deformylase (EC 3.5.1.10). Genes: purU (ET33_00395, A0A081PB42)
  (6R)-10-formyltetrahydrofolate + H2O = (6S)-5,6,7,8-tetrahydrofolate + formate + H(+) [RHEA:19833]
